A KEGG organism pathway
Organism: Nocardioides pymetrozini R1-1
Genes are placed on KEGG's reference pathway by orthology. The organism may not use every step.
Only part of this genome's gene assignments is listed here.

Reactions
  D-Glyceraldehyde 3-phosphate <=> Glycerone phosphate (R01015, EC 5.3.1.1). Catalysed by triosephosphate isomerase (TIM): tpiA (ACJ5H2_10850).

This pathway is Carbon fixation in photosynthetic organisms - Nocardioides pymetrozini R1-1.
KEGG pathway npk00710
Class: Metabolism > Energy metabolism
